Shewanella bicestrii JAB-1

Carbohydrate-active enzymes of this genome, by CAZy family (locus or protein name [GenBank protein]).
Taxonomy ID: 2018305
Lineage: cellular organisms; Bacteria; Pseudomonadati; Pseudomonadota; Gammaproteobacteria; Alteromonadales; Shewanellaceae; Shewanella
Glycoside Hydrolases (GH) in 36 proteins; GlycosylTransferases (GT) in 25 proteins; Carbohydrate Esterases (CE) in 3 proteins; Auxiliary Activitys (AA) in 1 proteins; Carbohydrate-Binding Modules (CBM) in 9 proteins

GH3 (1): CF168_09345 [ASK69062.1]
GH13 (3): CF168_09265 [ASK69046.1]; CF168_00370 [ASK67429.1]; CF168_09245 [ASK69042.1]
GH15 (1): CF168_11085 [ASK69371.1]
GH18+CBM5+CBM5 (1): CF168_05930 [ASK68447.1]
GH20 (1): CF168_05270 [ASK68330.1]
GH23 (3): CF168_09655 [ASK69117.1]; CF168_20375 [ASK71044.1]; CF168_14450 [ASK69961.1]
GH23+CBM50+CBM50 (1): CF168_02855 [ASK67882.1]
GH23+CBM50+CBM50+CBM50 (1): CF168_09145 [ASK69026.1]
GH43 (5): CF168_10325 [ASK69233.1]; CF168_10275 [ASK69223.1]; CF168_10365 [ASK69241.1]; CF168_10320 [ASK69232.1]; CF168_10300 [ASK69228.1]
GH43+CBM13 (1): CF168_10295 [ASK69227.1]
GH73 (1): CF168_14240 [ASK69924.1]
GH77 (1): CF168_06225 (MalQ) [ASK68498.1]
GH97 (1): CF168_11050 [ASK69364.1]
GH103 (3): CF168_08615 [ASK71241.1]; CF168_09100 [ASK69017.1]; CF168_15820 (MltB) [ASK70197.1]
GH109 (2): CF168_07375 [ASK68717.1]; CF168_13630 [ASK69820.1]
GH146 (1): CF168_10310 [ASK69230.1]
GH186 (3): CF168_16340 [ASK71330.1]; CF168_08355 [ASK68891.1]; CF168_11295 [ASK69410.1]
GHnc (5): CF168_10160 [ASK69203.1]; CF168_05055 [ASK68290.1]; CF168_21745 [ASK71499.1]; CF168_15825 [ASK70198.1]; CF168_11895 [ASK69509.1]
GT1 (1): CF168_02180 [ASK67752.1]
GT2 (5): CF168_10650 [ASK69289.1]; CF168_02230 [ASK67762.1]; CF168_11290 [ASK69409.1]; CF168_20640 [ASK71094.1]; CF168_19160 [ASK71352.1]
GT4 (5): CF168_13940 [ASK69865.1]; CF168_20680 [ASK71102.1]; CF168_20665 [ASK71099.1]; CF168_13950 [ASK69867.1]; CF168_13935 [ASK71302.1]
GT9 (2): CF168_20670 [ASK71100.1]; CF168_20685 [ASK71103.1]
GT19 (1): CF168_06890 [ASK68626.1]
GT28 (1): CF168_02015 (MurG) [ASK67731.1]
GT30 (1): CF168_20695 [ASK71363.1]
GT35 (1): CF168_06240 [ASK68500.1]
GT51 (3): CF168_01310 [ASK67597.1]; CF168_17705 (MrcB) [ASK70549.1]; CF168_16500 [ASK71331.1]
GT104 (1): CF168_10050 [ASK69185.1]
GT119 (2): CF168_02010 [ASK67730.1]; CF168_15815 [ASK70196.1]
GT135 (1): CF168_13945 [ASK69866.1]
GTnc (1): CF168_14345 (PseG) [ASK69941.1]
CE9 (2): CF168_07395 (NagA) [ASK68721.1]; CF168_05285 (NagA) [ASK68333.1]
CE11 (1): CF168_02040 [ASK67736.1]
AA10+CBM73 (1): CF168_16245 [ASK70273.1]
CBM48+GH13 (1): CF168_06235 (GlgX) [ASK68499.1]
CBM50 (3): CF168_17855 [ASK70579.1]; CF168_00185 [ASK67397.1]; CF168_15085 [ASK70071.1]